External stimuli response > temperature > cold response > cold sensor (COLD1)
Durio zibethinus, MapMan bin assignment (PLAZA 5.0)

Identifier: 26.4.3.1
Parent bin: External stimuli response > temperature > cold response

Genes assigned to this bin (2):
- Duzib106G2059
- Duzib128G1855
